Protoheme biosynthesis in Flavihumibacter petaseus NBRC 106054

Class: Porphyrin-containing compound metabolism. Proteins placed by automatic annotation (unreviewed entries).

Sub-pathway: protoheme from protoporphyrin-IX
Step 1 of 1: protoporphyrin ferrochelatase (EC 4.98.1.1); coproporphyrin ferrochelatase (EC 4.99.1.9). Genes: hemH (FPE01S_01_07970, A0A0E9MW93)
  heme b + 2 H(+) = protoporphyrin IX + Fe(2+) [RHEA:22584]
  Fe-coproporphyrin III + 2 H(+) = coproporphyrin III + Fe(2+) [RHEA:49572]
